Regulon: Sp_213220_watr targets
Species: Spinacia oleracea
Database: PlantRegMap
Method: promoter scan with the factor's binding motif, no further support

Genes with the motif in their promoter (462):
Sp_202921z11376, Sp_211831z17723, Sp_173491z7781, Sp_083371z2931, Sp_021010_qkwr, Sp_018711z802, Sp_059870_nqmx, Sp_106510_gkqp, Sp_197390_sacn, Sp_107981z3978, Sp_189230_fdxj, Sp_037750_gnht, Sp_205350_uizj, Sp_171501z7588, Sp_150311z5914, Sp_006630_cksu, Sp_057860_xmft, Sp_133090_xaye, Sp_207821z12317, Sp_111240_kymd, Sp_190100_ozwe, Sp_041190_efet, Sp_013290_fimh, Sp_076120_jsgg, Sp_029181z1085,
Sp_104120_otma, Sp_209641z16456, Sp_180641z8335, Sp_009911z514, Sp_083860_rpod, Sp_074880_qxcj, Sp_032540_yzdj, Sp_208241z13463, Sp_209751z16525, Sp_204970_kmar, Sp_030630_fjqz, Sp_191390_opya, Sp_067340_gdtr, Sp_016370_gxgr, Sp_187631z9161, Sp_208061z12735, Sp_208231z13324, Sp_036540_sthw, Sp_207601z12195, Sp_041130_hpja, Sp_142241z5472, Sp_034270_iosm, Sp_011700_iasr, Sp_208241z13462, Sp_164281z6884,
Sp_013500_ssxz, Sp_210831z17291, Sp_122370_tatm, Sp_008000_cufa, Sp_208231z13390, Sp_113240_yfpc, Sp_209261z16043, Sp_216140_dqyh, Sp_089640_zjyj, Sp_183181z8658, Sp_165851z7205, Sp_177080_kpni, Sp_093120_csao, Sp_080780_jwmm, Sp_045830_nfiy, Sp_169900_cter, Sp_070571z2456, Sp_145550_aqxs, Sp_139811z5351, Sp_091190_qhaq, Sp_210550_uiee, Sp_164390_xyuj, Sp_209761z16543, Sp_197531z10528, Sp_164781z7011,
Sp_193801z10035, Sp_030990_oiop, Sp_201311z11074, Sp_208741z14837, Sp_012810_shnr, Sp_170980_uajq, Sp_005351z348, Sp_113680_cefw, Sp_079850_uzpp, Sp_197561z10564, Sp_209971z16718, Sp_202921z11328, Sp_208771z14864, Sp_208391z13842, Sp_052440_gasq, Sp_005331z179, Sp_202921z11292, Sp_070251z2444, Sp_177420_potd, Sp_087960_dzny, Sp_208491z14124, Sp_209921z16671, Sp_208981z15542, Sp_061020_wadn, Sp_110171z4101,
Sp_071901z2507, Sp_160341z6595, Sp_003760_oxxr, Sp_147661z5758, Sp_077220_afrk, Sp_209171z15846, Sp_087050_wdin, Sp_005351z356, Sp_201840_mrro, Sp_208960_hekk, Sp_151801z5984, Sp_119081z4523, Sp_002750_drop, Sp_194801z10120, Sp_034331z1332, Sp_028880_knhe, Sp_165851z7214, Sp_189731z9490, Sp_105940_jgyt, Sp_020440_kozk, Sp_097700_xidx, Sp_189731z9475, Sp_095221z3407, Sp_208491z14123, Sp_000420_rxsx,
Sp_094510_ozic, Sp_143130_fnmq, Sp_058100_mhaw, Sp_179650_rxkr, Sp_208231z13344, Sp_108370_teay, Sp_213430_epsk, Sp_215281z18495, Sp_164781z7009, Sp_035110_wgdk, Sp_039351z1488, Sp_073321z2570, Sp_043490_otnx, Sp_085950_eiaf, Sp_208411z13902, Sp_061311z2187, Sp_185210_zncj, Sp_149961z5894, Sp_209021z15575, Sp_208761z14847, Sp_175260_odfs, Sp_095890_eszw, Sp_160030_noeh, Sp_031750_itjr, Sp_091240_pwza,
Sp_064510_ktyr, Sp_107540_rsnp, Sp_189120_hrqe, Sp_118290_pynk, Sp_047600_jwwq, Sp_210831z17292, Sp_208391z13841, Sp_208801z15100, Sp_116450_raxz, Sp_097240_mgoi, Sp_032750_frty, Sp_210001z16763, Sp_208031z12553, Sp_181981z8492, Sp_092260_chtu, Sp_209601z16360, Sp_208211z13265, Sp_170570_zwoe, Sp_175480_qonh, Sp_106450_zquk, Sp_207830_qsoh, Sp_186570_rugm, Sp_164291z6916, Sp_073620_gpyn, Sp_123130_qdmp,
Sp_043400_cqef, Sp_208231z13350, Sp_032650_jcwc, Sp_065840_ujuf, Sp_114030_ixsj, Sp_012260_msau, Sp_014360_rqos, Sp_208741z14836, Sp_089680_dkut, Sp_208571z14397, Sp_028460_uzdt, Sp_188420_thij, Sp_043680_jjwy, Sp_165650_urui, Sp_044700_mchr, Sp_183911z8729, Sp_189731z9479, Sp_083040_eywc, Sp_158811z6490, Sp_106440_akwg, Sp_095590_kiex, Sp_164291z6901, Sp_123441z4686, Sp_166590_nhew, Sp_208251z13547,
Sp_004571z156, Sp_112130_tzjk, Sp_207811z12255, Sp_167510_ydsd, Sp_015600_tjpa, Sp_027161z1038, Sp_170770_tdhd, Sp_156101z6241, Sp_209211z15893, Sp_208471z14085, Sp_213301z18116, Sp_127500_ntro, Sp_214491z18388, Sp_210871z17300, Sp_034161z1306, Sp_100290_wdqx, Sp_209531z16278, Sp_100340_ffnm, Sp_196830_qqsu, Sp_174110_ahnz, Sp_096430_wcin, Sp_164781z7010, Sp_005351z319, Sp_172350_xysh, Sp_209101z15763,
Sp_045810_gatc, Sp_080720_ykox, Sp_210951z17334, Sp_139470_giuw, Sp_208231z13314, Sp_202861z11257, Sp_073891z2582, Sp_063950_sani, Sp_130150_wfrp, Sp_199581z10847, Sp_089570_gkxh, Sp_158000_shpz, Sp_211691z17661, Sp_148330_onsz, Sp_134110_rwin, Sp_083461z2961, Sp_144220_xoki, Sp_208471z14086, Sp_183981z8752, Sp_116460_tonx, Sp_126070_ofpz, Sp_210060_jcuq, Sp_184121z8863, Sp_053770_jxfc, Sp_179411z8195,
Sp_216991z18624, Sp_208231z13349, Sp_164801z7116, Sp_195150_cngu, Sp_156530_jfmn, Sp_162640_gdkn, Sp_195631z10241, Sp_053400_dzpt, Sp_194801z10124, Sp_189380_zeru, Sp_196561z10376, Sp_194950_tuyq, Sp_045240_rutg, Sp_098950_qrii, Sp_123420_rtrm, Sp_208581z14434, Sp_178731z8163, Sp_171121z7510, Sp_033671z1212, Sp_039290_qrwe, Sp_050741z1842, Sp_130060_scqo, Sp_209101z15773, Sp_113830_xzdo, Sp_129401z4927,
Sp_031530_inhm, Sp_208211z13227, Sp_208051z12700, Sp_157351z6355, Sp_208951z15478, Sp_193801z10034, Sp_025730_gsmy, Sp_005331z210, Sp_060520_sjdg, Sp_211981z17797, Sp_109670_qfxh, Sp_187821z9172, Sp_150670_anhd, Sp_208201z13183, Sp_106381z3849, Sp_027161z1039, Sp_153050_wqjx, Sp_190341z9580, Sp_068860_jajs, Sp_169030_zxyr, Sp_068000_dsra, Sp_210351z16973, Sp_035281z1355, Sp_120671z4593, Sp_208671z14694,
Sp_082960_khmc, Sp_180320_prhk, Sp_208261z13633, Sp_089030_uzfo, Sp_208211z13286, Sp_210051z16804, Sp_165851z7200, Sp_164781z7008, Sp_208181z13087, Sp_210001z16760, Sp_003490_gkhc, Sp_104820_frca, Sp_204710_rzws, Sp_208981z15543, Sp_205730_fwzx, Sp_028760_kgon, Sp_014640_yxce, Sp_184460_euyc, Sp_194350_nprp, Sp_061510_zswt, Sp_010981z576, Sp_079480_oxzz, Sp_077351z2685, Sp_153000_iemq, Sp_126230_mwhz,
Sp_202980_fhkw, Sp_091180_tyzp, Sp_180181z8292, Sp_092200_zpiz, Sp_059960_wucs, Sp_050770_aeyu, Sp_030970_xohc, Sp_034240_uaii, Sp_209101z15774, Sp_000070_yfgx, Sp_070070_xooc, Sp_060030_zycu, Sp_107980_wrjx, Sp_151150_kxyd, Sp_212441z17975, Sp_127091z4820, Sp_208031z12555, Sp_141821z5461, Sp_111841z4221, Sp_032960_krgu, Sp_187961z9230, Sp_089710_cfzr, Sp_022310_kwek, Sp_036690_qudm, Sp_189731z9489,
Sp_071120_ogif, Sp_066670_eytc, Sp_198000_xzyn, Sp_180400_kctj, Sp_183131z8581, Sp_207811z12264, Sp_150330_mkak, Sp_208211z13285, Sp_006020_ahcc, Sp_168721z7403, Sp_163600_zwxs, Sp_046740_fsze, Sp_040000_ztxd, Sp_098210_pchx, Sp_208720_xhjf, Sp_171301z7549, Sp_035281z1353, Sp_026800_xfis, Sp_195631z10230, Sp_169490_qghj, Sp_140880_tats, Sp_120021z4568, Sp_194600_ssqa, Sp_117961z4488, Sp_135881z5177,
Sp_208231z13308, Sp_107981z3975, Sp_141950_ckmy, Sp_039580_iyyu, Sp_183911z8728, Sp_208031z12554, Sp_024151z951, Sp_185220_ygpp, Sp_164291z6911, Sp_154841z6158, Sp_038211z1451, Sp_196930_kncu, Sp_208211z13266, Sp_197561z10563, Sp_154260_edfk, Sp_077580_njte, Sp_115181z4389, Sp_208671z14696, Sp_037770_qmuy, Sp_209041z15645, Sp_208231z13356, Sp_180011z8260, Sp_189281z9388, Sp_075560_ojfu, Sp_171501z7603,
Sp_051801z1887, Sp_026590_nrqz, Sp_031050_osoq, Sp_184480_rqru, Sp_208241z13459, Sp_052840_jjwx, Sp_196130_wnha, Sp_051280_khwf, Sp_150970_zxfo, Sp_205950_pazy, Sp_209011z15571, Sp_107800_nwrm, Sp_208231z13412, Sp_030210_ypuf, Sp_209171z15845, Sp_125201z4740, Sp_207811z12254, Sp_208441z13979, Sp_208241z13487, Sp_159131z6526, Sp_195631z10231, Sp_015920_sapz, Sp_116420_qnkp, Sp_214691z18422, Sp_202521z11221,
Sp_149890_kpam, Sp_027770_kfoa, Sp_208900_pgqw, Sp_059570_jzug, Sp_079410_kgmn, Sp_208261z13632, Sp_107261z3926, Sp_106331z3842, Sp_034460_traz, Sp_208431z13930, Sp_065481z2317, Sp_106460_eikd, Sp_176530_dhpt, Sp_138940_ozhz, Sp_103570_twid, Sp_208461z14068, Sp_038581z1457, Sp_208491z14141, Sp_015650_cmgy, Sp_201411z11085, Sp_045900_cphd, Sp_107811z3969, Sp_040530_xuja, Sp_048670_skjq, Sp_210070_xtct,
Sp_208231z13319, Sp_162320_fiuz, Sp_037500_eytm, Sp_177860_mdak, Sp_178010_gpry, Sp_001271z45, Sp_213830_jsyt, Sp_192441z9807, Sp_060390_jaup, Sp_202931z11474, Sp_151760_yzsq, Sp_165851z7213
